Heparin biosynthesis in Perca fluviatilis

Class: Glycan metabolism. Proteins placed by automatic annotation (unreviewed entries).

Member: heparosan-N-sulfate-glucuronate 5-epimerase (EC 5.1.3.17). Genes: PFLUV_G00029610 (A0A6A5ESU6)
  [heparosan-N-sulfate](n) = [heparan-N-sulfate](n) [RHEA:20197]
Other members. Genes: PFLUV_G00227740 (A0A6A5DSD6), PFLUV_G00009500 (A0A6A5FRL3)
